Organism: Cenchrus purpureus
Source: MapMan bin assignment (PLAZA 5.0)

Subunit alpha (4):
GWHGAORA008800 GWHGAORA020642 GWHGAORA037545 GWHGAORA047495

Subunit beta (7):
GWHGAORA014828, GWHGAORA015656, GWHGAORA017658, GWHGAORA022847, GWHGAORA053898, GWHGAORA057907, GWHGAORA061776

MapMan bin: Photosynthesis > photophosphorylation > chlororespiration > NADH dehydrogenase-like (NDH) complex > assembly and maintenance > Cpn60 chaperonin heterodimer
Identifier: 1.1.8.1.6.2
Parent bin: Photosynthesis > photophosphorylation > chlororespiration > NADH dehydrogenase-like (NDH) complex > assembly and maintenance
Child terms with annotated genes: Photosynthesis > photophosphorylation > chlororespiration > NADH dehydrogenase-like (NDH) complex > assembly and maintenance > Cpn60 chaperonin heterodimer > subunit alpha (4); Photosynthesis > photophosphorylation > chlororespiration > NADH dehydrogenase-like (NDH) complex > assembly and maintenance > Cpn60 chaperonin heterodimer > subunit beta (7)
